EMBL GEMs Euryhalocaulis caribicus JL2009: Lipids
Organism: Euryhalocaulis caribicus JL2009
5 reactions and 2 genes.
The model file names no subsystems; reactions are grouped by the subsystem or pathway that their identifiers have in BiGG, VMH, KEGG or MetaCyc, so a group may be only a fragment of its pathway.

1. Acetyl CoA C acyltransferase  decanoyl CoA, EC 2.3.1.16
   Acetyl-CoA + Decanoyl CoA <-> 3-Oxododecanoyl-CoA + CoA  (cytosol)

2. Acetyl CoA C acyltransferase  dodecanoyl CoA
   Acetyl-CoA + Dodecanoyl CoA n C120CoA <-> 3-Oxotetradecanoyl-CoA + CoA  (cytosol)

3. Acyl CoA dehydrogenase  2 methylbutnoyl CoA, EC 1.3.99.2
   O2 + 2 2-Methylbutanoyl-CoA -> 2 H2O + 2 Trans-2-Methylbut-2-enoyl-CoA  (cytosol)

4. Acyl CoA dehydrogenase  decanoyl CoA, EC 1.1.1, 1.3.99.3
   NAD+ + Decanoyl CoA <-> Trans-Dec-2-enoyl-CoA + H+ + NADH  (cytosol)
   Genes: WP_022698039.1 or WP_022698216.1

5. Acyl CoA dehydrogenase  dodecanoyl CoA
   NAD+ + Dodecanoyl CoA n C120CoA <-> H+ + NADH + Trans Dodec 2 enoyl CoA  (cytosol)
   Genes: WP_022698039.1 or WP_022698216.1